UMP biosynthesis via de novo pathway in Aeromicrobium erythreum

Class: Pyrimidine metabolism. Proteins placed by automatic annotation (unreviewed entries).

Sub-pathway: (S)-dihydroorotate from bicarbonate
Step 1 of 3: carbamoyl-phosphate synthase (glutamine-hydrolyzing) (EC 6.3.5.5); glutaminase (EC 3.5.1.2). Genes: carA (AERYTH_09645, A0A0U4AX73)
  hydrogencarbonate + L-glutamine + 2 ATP + H2O = carbamoyl phosphate + L-glutamate + 2 ADP + phosphate + 2 H(+) [RHEA:18633]
  L-glutamine + H2O = L-glutamate + NH4(+) [RHEA:15889]
Step 1 of 3: carbamoyl-phosphate synthase (glutamine-hydrolyzing) (EC 6.3.5.5); carbamoyl-phosphate synthase (ammonia) (EC 6.3.4.16). Genes: carB (AERYTH_09640, A0A0U4C1X1)
  hydrogencarbonate + L-glutamine + 2 ATP + H2O = carbamoyl phosphate + L-glutamate + 2 ADP + phosphate + 2 H(+) [RHEA:18633]
  hydrogencarbonate + NH4(+) + 2 ATP = carbamoyl phosphate + 2 ADP + phosphate + 2 H(+) [RHEA:18029]
Step 2 of 3: aspartate carbamoyltransferase (EC 2.1.3.2). Genes: pyrB (AERYTH_09655, A0A0U4D9V4)
  carbamoyl phosphate + L-aspartate = N-carbamoyl-L-aspartate + phosphate + H(+) [RHEA:20013]
Step 3 of 3: dihydroorotase (EC 3.5.2.3). Genes: pyrC (AERYTH_09650, A0A0U4BIA7)
  (S)-dihydroorotate + H2O = N-carbamoyl-L-aspartate + H(+) [RHEA:24296]

Sub-pathway: orotate from (S)-dihydroorotate (quinone route)
Step 1 of 1: dihydroorotate dehydrogenase (quinone) (EC 1.3.5.2). Genes: pyrD (AERYTH_03475, A0A0U4CKW9)
  (S)-dihydroorotate + a quinone = orotate + a quinol [RHEA:30187]

Sub-pathway: UMP from orotate
Step 1 of 2: orotate phosphoribosyltransferase (EC 2.4.2.10). Genes: pyrE (AERYTH_13740, A0A0U4CJZ5)
  orotidine 5'-phosphate + diphosphate = orotate + 5-phospho-alpha-D-ribose 1-diphosphate [RHEA:10380]
Step 2 of 2: orotidine-5'-phosphate decarboxylase (EC 4.1.1.23). Genes: AERYTH_09635 (A0A0U4CAV7)
  orotidine 5'-phosphate + H(+) = UMP + CO2 [RHEA:11596]
